Plant cellulose biosynthesis in Lupinus angustifolius

Class: Glycan metabolism. Proteins placed by automatic annotation (unreviewed entries).

Member: cellulose synthase (UDP-forming) (EC 2.4.1.12). Genes: TanjilG_15037 (A0A1J7FVN2), TanjilG_18797 (A0A1J7GW59), TanjilG_29372 (A0A1J7GXF5), TanjilG_07884 (A0A1J7H428), TanjilG_27209 (A0A1J7H9V8), TanjilG_18798 (A0A1J7HDL1), TanjilG_11417 (A0A1J7HMN5), TanjilG_24131 (A0A1J7HQG6), TanjilG_02469 (A0A1J7IRR0), TanjilG_31913 (A0A394D9W5), TanjilG_02322 (A0A4P1QQN6), TanjilG_05805 (A0A4P1R3T4), TanjilG_01247 (A0A4P1REP1), TanjilG_08139 (A0A4P1RKZ2), TanjilG_31306 (A0A4P1RT70), TanjilG_20364 (A0A4P1RVK6)
  [(1->4)-beta-D-glucosyl](n) + UDP-alpha-D-glucose = [(1->4)-beta-D-glucosyl](n+1) + UDP + H(+) [RHEA:19929]
